1-deoxy-D-xylulose 5-phosphate biosynthesis in Desulfatibacillum alkenivorans DSM 16219

Class: Metabolic intermediate biosynthesis. Proteins placed by automatic annotation (unreviewed entries).

Sub-pathway: 1-deoxy-D-xylulose 5-phosphate from D-glyceraldehyde 3-phosphate and pyruvate
Step 1 of 1: 1-deoxy-D-xylulose-5-phosphate synthase (EC 2.2.1.7). Genes: dxs (SAMN02745216_04155, A0A1M6VPZ2)
  D-glyceraldehyde 3-phosphate + pyruvate + H(+) = 1-deoxy-D-xylulose 5-phosphate + CO2 [RHEA:12605]
